L-isoleucine biosynthesis in Micromonospora taraxaci

Class: Amino-acid biosynthesis. Proteins placed by automatic annotation (unreviewed entries).

Sub-pathway: 2-oxobutanoate from pyruvate
Step 1 of 3: (R)-citramalate synthase (EC 2.3.3.21). Genes: FHU34_115598 (A0A561W8K6)
  pyruvate + acetyl-CoA + H2O = (3R)-citramalate + CoA + H(+) [RHEA:19045]

Sub-pathway: L-isoleucine from 2-oxobutanoate
Step 1 of 4: acetolactate synthase (EC 2.2.1.6). Genes: FHU34_115609 (A0A561W8L2), FHU34_115610 (A0A561W8R4)
  2 pyruvate + H(+) = (2S)-2-acetolactate + CO2 [RHEA:25249]
Step 2 of 4: ketol-acid reductoisomerase (NADP(+)) (EC 1.1.1.86); ketol-acid reductoisomerase [NAD(P)(+)] (EC 1.1.1.383). Genes: ilvC (FHU34_115608, A0A561W8L8)
  (2R)-2,3-dihydroxy-3-methylbutanoate + NADP(+) = (2S)-2-acetolactate + NADPH + H(+) [RHEA:22068]
  (2R,3R)-2,3-dihydroxy-3-methylpentanoate + NADP(+) = (S)-2-ethyl-2-hydroxy-3-oxobutanoate + NADPH + H(+) [RHEA:13493]
Step 3 of 4: dihydroxy-acid dehydratase (EC 4.2.1.9). Genes: ilvD (FHU34_115612, A0A561W8L4)
  (2R)-2,3-dihydroxy-3-methylbutanoate = 3-methyl-2-oxobutanoate + H2O [RHEA:24809]
  (2R,3R)-2,3-dihydroxy-3-methylpentanoate = (S)-3-methyl-2-oxopentanoate + H2O [RHEA:27694]
Step 4 of 4: branched-chain-amino-acid transaminase (EC 2.6.1.42). Genes: FHU34_115603 (A0A561W8K9)
  L-isoleucine + 2-oxoglutarate = (S)-3-methyl-2-oxopentanoate + L-glutamate [RHEA:24801]
  L-leucine + 2-oxoglutarate = 4-methyl-2-oxopentanoate + L-glutamate [RHEA:18321]
  L-valine + 2-oxoglutarate = 3-methyl-2-oxobutanoate + L-glutamate [RHEA:24813]
